Plant polysaccharide degradation in Bacteroides thetaiotaomicron VPI 5482
Subsystem of AGORA2 Bacteroides thetaiotaomicron VPI 5482, a genome-scale metabolic model of Bacteroides thetaiotaomicron VPI 5482, version 2.01. It holds 24 reactions and 5 genes.

- Arabinotriose + 2 H2O => 3 L-arabinose in the periplasm. arabinotriose arabinosidase, periplasmatic, no gene assigned.
- Arabinan + 100 H2O => 97 L-arabinose + D-Galactose + 2 D-Galacturonate + L-Rhamnose in the periplasm. Arabinan degradation, extracellular, periplasmatic, no gene assigned.
- Larch arabinogalactan + 659 H2O => 92 L-arabinose + 552 D-Galactose + 15 D-glucuronate + 15 H+ in the periplasm. Arabinogalactan degradation by beta-galactosidase, endo-arabinofuranosidase and beta-glucuronidase, extracellular/periplasmatic,... <Preview truncated at 128 characters>, no gene assigned.
- Arabinoxylan + 53 H2O => 18 L-arabinose + 3 D-Galactose + 3 D-glucose + 30 aldehydo-D-xylose in the periplasm. Arabinoxylan degradation, gut microbiota specific, periplasmatic, no gene assigned.
- Dextran 40, 1,6-alpha-D-Glucan + 40 H2O => 40 Maltose in the periplasm. alpha-dextrin endo-1,6-alpha-glucosidase/ pullulanase, periplasmatic, no gene assigned.
- H2O + Levanbiose => 2 D-Fructose in the cytosol. Intracellular endofructanase, no gene assigned.
- Galactan (ECMDB21653) + 4 H2O => 4 D-Galactose in the periplasm. Beta-galactosidase (galactan), assumed extracellular, periplasmatic, no gene assigned.
- H2O + Melibiose => D-Galactose + D-glucose in the cytosol. a-galactosidase (melibiose) (EC 3.2.1.22), encoded by 6666666.58896.peg.3346 or 6666666.58896.peg.3276 or 6666666.58896.peg.3645 or 6666666.58896.peg.3348 or 6666666.58896.peg.3046.
- H2O + Stachyose <=> D-Galactose + Raffinose in the cytosol. a-galactosidase (stachyose) (EC 3.2.1.22), encoded by 6666666.58896.peg.3346 or 6666666.58896.peg.3276 or 6666666.58896.peg.3645 or 6666666.58896.peg.3348 or 6666666.58896.peg.3046.
- H2O + Raffinose => D-Galactose + Sucrose in the cytosol. Raffinose galactohydrolase (EC 3.2.1.22), encoded by 6666666.58896.peg.3346 or 6666666.58896.peg.3276 or 6666666.58896.peg.3645 or 6666666.58896.peg.3348 or 6666666.58896.peg.3046.
- H2O + Sucrose => D-Fructose + D-glucose in the cytosol. sucrose hydrolyzing enzyme (EC 3.2.1.26), no gene assigned.
- 100 H2O + Homogalacturonan, 100 galacturonate residues. Assumed to be methylated/ acetylated in every 5th residue. Citrus HG consists of 7... <Preview truncated at 128 characters> => 20 Acetate + 100 D-Galacturonate + 20 methanol in the periplasm. Homogalacturonan degradation (citrus HG, 100 residues), periplasmatic, no gene assigned.
- 29 H2O + Chicory inulin => 29 D-Fructose + D-glucose in the cytosol. Inulin degradation by beta-2->1-fructanase, no gene assigned.
- 25 H2O + Chicory inulin => 25 D-Fructose + Kestopentaose (4 fru, 1 glc inulin-type fructo-oligosaccharide) in the periplasm. Inulin degradation, extracellular, periplasmatic, no gene assigned.
- 249 H2O + Levan, 1000 fructose units => 250 Levantetraose in the periplasm. Extracellular levanase, periplasmatic, no gene assigned.
- H2O + Levantetraose => D-Fructose + Levantriose in the periplasm. Extracellular levanase, periplasmatic, no gene assigned.
- H2O + Levantriose => D-Fructose + Levanbiose in the periplasm. Extracellular levanase, periplasmatic, no gene assigned.
- H2O + Levanbiose => 2 D-Fructose in the periplasm. Extracellular levanase, periplasmatic, no gene assigned.
- Pectic galactan (potato), gal: arab-L: rmn: galur = 78: 9: 4: 9 (www.megazyme.com). Assumed to consist of 100 sugars per macromo... <Preview truncated at 128 characters> [extracellular space] <=> Pectic galactan (potato), gal: arab-L: rmn: galur = 78: 9: 4: 9 (www.megazyme.com). Assumed to consist of 100 sugars per macromo... <Preview truncated at 128 characters> [periplasm]. Pectic galactan (potato) diffusion periplasmatic, no gene assigned.
- 99 H2O + Pectic galactan (potato), gal: arab-L: rmn: galur = 78: 9: 4: 9 (www.megazyme.com). Assumed to consist of 100 sugars per macromo... <Preview truncated at 128 characters> => 2 Acetate + 9 L-arabinose + 78 D-Galactose + 9 D-Galacturonate + 2 methanol + 4 L-Rhamnose in the periplasm. Pectic galactan (potato) degradation, extracellular, periplasmatic, no gene assigned.
- 390 H2O + H+ + pectins => 390 D-Galacturonate + 195 methanol in the periplasm. Pectin degradation, periplasmatic, no gene assigned.
- 52 H2O + Wine rhamnogalacturonan II, MW ~ 5-10 kDa, 37% galur, 16% rmn, 3% fuc-L, 11% arab-L, 6% gal, 5% glcur, 4% 2omfuc, 3% 2omxyl, 6% ... <Preview truncated at 128 characters> => 2 2-o-methylfucose (rare sugar in rhamnogalacturonan II) + 2 2-O-methylxylose (rare sugar in rhamnogalacturonan II) + 2 3-deoxy-d-lyxo-heptulosaric acid (rare sugar in rhamnogalacturonan II) + Aceric acid (3-C-carboxy-5-deoxy-l-xylose) (rare sugar in rhamnogalacturonan II) + 3 D-Apiose (rare sugar in rhamnogalacturonan II) + 6 L-arabinose + 2 L-fucose + 3 D-Galactose + 19 D-Galacturonate + 3 D-glucuronate + 2 3-Deoxy-D-manno-2-octulosonate + 8 L-Rhamnose in the periplasm. Rhamnogalacturonan II degradation, extracellular, periplasmatic, no gene assigned.
- 979 H2O + Potato rhamnogalacturonan I, MW assumed ~200000, 62 galur, 20 rmn, 12 gal, 3 arab-L, 1 xyl-D (www.megazyme.com, PMID: 16661590) => 30 L-arabinose + 120 D-Galactose + 620 D-Galacturonate + 200 L-Rhamnose + 10 aldehydo-D-xylose in the periplasm. Rhamnogalacturonan I degradation, extracellular, periplasmatic, no gene assigned.
- 4 H2O + Xylooligosaccharide, xylotetraose => 4 aldehydo-D-xylose in the cytosol. Xylotetraose degradation, no gene assigned.